Urea degradation in Ditibartonella choladocola

Class: Nitrogen metabolism. Proteins placed by automatic annotation (unreviewed entries).

Sub-pathway: CO(2) and NH(3) from urea (urease route)
Step 1 of 1: urease (EC 3.5.1.5). Genes: ureB (BBC0122_021720, A0A1U9MK09), ureC (BBC0122_021730, A0A1U9MK73), ureA (BBC0122_021700, A0A1U9MKM3)
  urea + 2 H2O + H(+) = hydrogencarbonate + 2 NH4(+) [RHEA:20557]
